L-phenylalanine biosynthesis in Xanthobacter versatilis

Class: Amino-acid biosynthesis. Proteins placed by automatic annotation (unreviewed entries).

Sub-pathway: phenylpyruvate from prephenate
Step 1 of 1: prephenate dehydratase (EC 4.2.1.51). Genes: Xaut_2629 (A7IIM8)
  prephenate + H(+) = 3-phenylpyruvate + CO2 + H2O [RHEA:21648]
